Clusters of the STRING functional association network
Organism: Nocardia seriolae
Each line gives the genes, then the name.

APA95209.1, APA95791.1, APA98064.1, APA98065.1, APB00211.1 -> ADP binding
APA96468.1, APA98273.1, bioC, APA99709.1, APB00758.1 -> Mixed, incl. Limonene-1,2-epoxide hydrolase, and Purine catabolism PurC-like domain
APA94903.1, APA95659.1, APA97682.1, APA98497.1, APA98498.1, APB01033.1, APB01614.1, APB01726.1, APB01727.1, APB01881.1, APB01882.1, APB01883.1 -> Mixed, incl. Bacterial transcriptional activator domain, and YjbR
APA94903.1, APA97682.1, APB01033.1, APB01614.1, APB01881.1, APB01882.1, APB01883.1 -> Mixed, incl. YjbR, and Chitin binding
APA98059.1, APB01742.1, APB01844.1, APB01845.1, APB01846.1 -> MbtH-like domain, and Condensation domain
APA94576.1, APA95088.1, APA95620.1, APA98028.1, APA99001.1, APB01198.1 -> Mixed, incl. MarR family, and Conserved hypothetical protein CHP03086
APA96069.1, APA96070.1, APA96071.1, APB00689.1, APB01379.1, APB01380.1 -> Transcription regulator PadR, N-terminal, and Drug resistance transporter EmrB-like
APA96892.1, APA96893.1, APA96894.1, APA96895.1, APA96896.1, APA96897.1, APA96898.1, APA96899.1 -> Mixed, incl. Fatty acid transmembrane transporter activity, and Bacterial transcriptional activator domain
APA94354.1, APA94355.1, APA94357.1, APA95366.1, APA95367.1, APA96464.1, APA96465.1, APA96466.1, APA99059.1, APB01599.1, APB01682.1, APB01683.1, APB01684.1 -> MarR-type HTH domain, and Cupin 2, conserved barrel
APA95366.1, APA95367.1, APA96464.1, APA96465.1, APA96466.1, APA99059.1, APB01599.1 -> Mixed, incl. Cupin 2, conserved barrel, and Thioesterase-like superfamily
APA94402.1, APA95026.1, APA95027.1, APA95028.1, APA95030.1, APA95031.1, APA96872.1, APA99206.1, APA99207.1, APB01282.1 -> Mixed, incl. Coenzyme Q-binding protein COQ10, START domain, and Bacterial low temperature requirement A protein (LtrA)
APA94402.1, APA95030.1, APA95031.1, APA96872.1, APB01282.1 -> Mixed, incl. Tetracyclin repressor-like, C-terminal, group 31, and AraC-type transcription regulator, ligand-binding domain
APA94099.1, APA98056.1, APA98228.1, APB00334.1, APB00335.1, APB00336.1, APB00435.1, APB00436.1, APB00854.1, APB00919.1, APB00920.1, APB00921.1 -> Mixed, incl. Hen1, N-terminal, and DNA glycosylase AlkZ-like
APA94099.1, APA98228.1, APB00854.1, APB00919.1, APB00920.1, APB00921.1 -> Hen1, N-terminal, and DNA glycosylase AlkZ-like
APA95032.1, APA95097.1, APA95098.1, APA95099.1, APA95675.1, APA95676.1, APA95856.1, APA95857.1, APA95858.1, APA95859.1, APA95931.1, APA95932.1, APA95933.1, APA97812.1, APA98144.1, APA98145.1, APA98146.1, APB00019.1, APB00020.1, APB00021.1, APB00843.1 -> Mixed, incl. Helix-turn-helix, type 11, and Alpha/beta hydrolase family
APA95032.1, APA95675.1, APA95676.1, APA95856.1, APA95857.1, APA95858.1, APA95859.1, APA97812.1, APA98144.1, APA98145.1, APA98146.1, APB00843.1 -> Mixed, incl. Alpha/beta hydrolase family, and Phosphotransferase activity, paired acceptors
APA95675.1, APA95676.1, APA95856.1, APA95857.1, APA95858.1, APA95859.1 -> Mixed, incl. SnoaL-like domain, and Flavodoxin-like fold
APA95032.1, APA97812.1, APA98144.1, APA98145.1, APA98146.1, APB00843.1 -> Mixed, incl. Phosphotransferase activity, paired acceptors, and Protein modification by small protein conjugation
APA95097.1, APA95098.1, APA95099.1, APB00019.1, APB00020.1, APB00021.1 -> Mixed, incl. AF2212/PG0164-like superfamily, and Protein PafC
APA95056.1, APA95057.1, APA95058.1, phaZ, APA99779.1, APA99780.1, APA99781.1, APA99782.1, APA99783.1, APA99784.1, APA99785.1, APA99786.1 -> Mostly uncharacterized, incl. YdhG-like domain, and Esterase, PHB depolymerase
APA99779.1, APA99780.1, APA99781.1, APA99782.1, APA99783.1, APA99784.1 -> Mixed, incl. YdhG-like domain, and Alkyl hydroperoxide reductase subunit C/ Thiol specific antioxidant
APA96452.1, APB00105.1, APB01626.1, APB01672.1, APB01673.1 -> Acyl transferase domain, and Thioesterase domain
acpD, APA94392.1, APA95083.1, mmsB, APA95267.1, APA95864.1, APA95866.1, APA95974.1, APA95976.1, APA95977.1, APA96820.1, APA96821.1, APA96822.1, APA96945.1, APA96946.1, APA97519.1, APA97521.1, APA97522.1, APA98257.1, APA98517.1, APA98518.1, rutD, APA99189.1, APA99668.1, APA99669.1, APA99670.1, APA99683.1, APA99684.1, APA99685.1, APB00504.1, APB00825.1, APB00826.1, APB00827.1, APB00828.1, menH, APB00938.1, APB00939.1, APB00940.1 -> Mostly uncharacterized, incl. MerR-type HTH domain, and DNA-binding HTH domain, TetR-type, conserved site
acpD, APA94392.1, APA95083.1, mmsB, APA95267.1, APA95864.1, APA95866.1, APA96820.1, APA96821.1, APA96822.1, APA96945.1, APA96946.1, APA98257.1, APA98517.1, APA98518.1, rutD, APA99668.1, APA99669.1, APA99670.1, APA99683.1, APA99684.1, APA99685.1, APB00504.1, APB00825.1, APB00826.1, APB00827.1, APB00828.1, menH, APB00938.1, APB00939.1, APB00940.1 -> Mostly uncharacterized, incl. MerR-type HTH domain, and DNA-binding HTH domain, TetR-type, conserved site
acpD, APA94392.1, APA95083.1, mmsB, APA95267.1, APA96945.1, APA96946.1, APA98257.1, APA98517.1, APA98518.1, APA99668.1, APA99669.1, APA99670.1, APA99683.1, APA99684.1, APA99685.1, APB00504.1, APB00825.1, APB00826.1, APB00827.1, APB00828.1, menH, APB00938.1, APB00939.1, APB00940.1 -> Mostly uncharacterized, incl. MerR-type HTH domain, and DNA-binding HTH domain, TetR-type, conserved site
acpD, APA94392.1, APA95267.1, APA96945.1, APA96946.1, APB00504.1, APB00825.1, APB00826.1, APB00827.1, APB00828.1, menH, APB00938.1, APB00939.1, APB00940.1 -> Mostly uncharacterized, incl. Lipase, GDXG, putative serine active site, and Oxidoreductase activity, acting on NAD(P)H, NAD(P) as acceptor
acpD, APA94392.1, APA95267.1, APB00504.1, APB00825.1, APB00826.1, APB00827.1, APB00828.1 -> Mixed, incl. Lipase, GDXG, putative serine active site, and Oxidoreductase activity, acting on NAD(P)H, NAD(P) as acceptor
APA96945.1, APA96946.1, menH, APB00938.1, APB00939.1, APB00940.1 -> Mixed, incl. DNA-binding HTH domain, TetR-type, conserved site, and Alpha/beta hydrolase family
APA95083.1, mmsB, APA98257.1, APA98517.1, APA98518.1, APA99668.1, APA99669.1, APA99670.1, APA99683.1, APA99684.1, APA99685.1 -> Mixed, incl. D-isomer specific 2-hydroxyacid dehydrogenase, NAD binding domain, and MerR-type HTH domain
APA98257.1, APA98517.1, APA98518.1, APA99668.1, APA99669.1, APA99670.1 -> Mixed, incl. Erythromycin esterase, and MerR-type HTH domain
APA95864.1, APA95866.1, APA96820.1, APA96821.1, APA96822.1, rutD -> Mixed, incl. Lipoprotein repeat, and 5-methyltetrahydropteroyltri-L-glutamate-dependent methyltransferase activity
APA95974.1, APA95976.1, APA95977.1, APA97519.1, APA97521.1, APA97522.1, APA99189.1 -> Mixed, incl. YjbR, and Heat shock protein DnaJ, cysteine-rich domain superfamily
rimJ, APA94330.1, glo1, APA94421.1, APA95484.1, APA95485.1, APA95487.1, APA95660.1, APA95661.1, APA95662.1, APA95663.1, APA95664.1, APA95665.1, thiF, APA95667.1, APA97346.1, APA98291.1, APA98292.1, APA99272.1, APA99273.1, APA99691.1, APA99873.1, APB00218.1 -> Mixed, incl. Tetracycline repressor TetR, C-terminal, and Regulatory factor, effector binding domain superfamily
rimJ, APA94330.1, glo1, APA94421.1, APA97346.1, APA98291.1, APA98292.1, APA99272.1, APA99273.1, APA99691.1, APB00218.1 -> Mixed, incl. Tetracycline repressor TetR, C-terminal, and Protein of unknown function DUF2277
APA94421.1, APA98291.1, APA98292.1, APA99691.1, APB00218.1 -> Protein of unknown function DUF2277, and Tetracycline repressor TetR, C-terminal
APA95663.1, APA95664.1, APA95665.1, thiF, APA95667.1 -> Regulatory factor, effector binding domain superfamily, and EAL domain
APA94889.1, APA94890.1, APA95560.1, APA95561.1, APA95563.1, APA95619.1, APA96444.1, APA96815.1, APA96858.1, APA96859.1, APA96861.1, APA96862.1, APA96863.1, APA96865.1, APA96866.1, APA96867.1, APA96973.1, APA97023.1, APA98170.1, APA98171.1, APA98172.1, APA99758.1, APA99759.1, APB00146.1, APB00147.1, APB00148.1, APB00149.1, APB00501.1, APB00502.1, APB00503.1, APB00649.1, APB00650.1, APB00651.1, APB00767.1 -> Mostly uncharacterized, incl. Domain of unknown function DUF4143, and CGNR zinc finger
APA94889.1, APA94890.1, APA95560.1, APA95561.1, APA95563.1, APA95619.1, APA96444.1, APA96815.1, APA96973.1, APA97023.1, APA98170.1, APA98171.1, APA98172.1, APA99758.1, APA99759.1, APB00146.1, APB00147.1, APB00148.1, APB00149.1, APB00649.1, APB00650.1, APB00651.1, APB00767.1 -> Mixed, incl. Domain of unknown function DUF4143, and CGNR zinc finger
APA95619.1, APA99758.1, APA99759.1, APB00146.1, APB00147.1, APB00148.1, APB00149.1, APB00649.1, APB00650.1, APB00651.1, APB00767.1 -> Mixed, incl. CGNR zinc finger, and Glyoxalase I, conserved site
APB00146.1, APB00147.1, APB00148.1, APB00149.1, APB00767.1 -> Mixed, incl. Glyoxalase I, conserved site, and Domain of unknown function (DUF4440)
